Valine, leucine and isoleucine biosynthesis in Methanocella arvoryzae MRE50
Subsystem of KBase model GCF_000063445.1, a genome-scale metabolic model of Methanocella arvoryzae MRE50. It holds 9 reactions and 13 genes.
The model file names no subsystems; reactions are grouped by the subsystem or pathway that their identifiers have in BiGG, VMH, KEGG or MetaCyc, so a group may be only a fragment of its pathway.

reaction | equation | compartment | EC | gene rule | PMID
(S)-2-Aceto-2-hydroxybutanoate:NADP+ oxidoreductase (isomerizing) | 2-Aceto-2-hydroxybutanoate <=> (R)-3-Hydroxy-3-methyl-2-oxopentanoate | cytosol | 1.1.1.86, 5.4.99.3 | ilvC | -
(R)-2,3-Dihydroxy-3-methylpentanoate:NADP+ oxidoreductase (isomerizing) | NADP + 2,3-Dihydroxy-3-methylvalerate <=> NADPH + H+ + (R)-3-Hydroxy-3-methyl-2-oxopentanoate | cytosol | 1.1.1.86 | ilvC | -
3-Isopropylmalate hydro-lyase | 3-Isopropylmalate <=> H2O + 2-Isopropylmaleate | cytosol | 4.2.1.33 | (RCI_RS09385 and RCI_RS02945 and RCI_RS01365) or (RCI_RS01370 and RCI_RS02940 and RCI_RS09390) or (RCI_RS01370 and RCI_RS09385 and RCI_RS02945 and RCI_RS01365 and RCI_RS02940 and RCI_RS09390) | -
2-Isopropylmalate hydro-lyase | 2-Isopropylmalate <=> H2O + 2-Isopropylmaleate | cytosol | 4.2.1.33 | (RCI_RS09385 and RCI_RS02945 and RCI_RS01365) or (RCI_RS01370 and RCI_RS02940 and RCI_RS09390) or (RCI_RS01370 and RCI_RS09385 and RCI_RS02945 and RCI_RS01365 and RCI_RS02940 and RCI_RS09390) | -
3-Isopropylmalate:NAD+ oxidoreductase | NAD + 3-Isopropylmalate <=> NADH + H+ + 2-isopropyl-3-oxosuccinate | cytosol | 1.1.1.85 | RCI_RS06305 and RCI_RS09380 and RCI_RS02950 | -
(R)-2,3-Dihydroxy-3-methylpentanoate hydro-lyase | 2,3-Dihydroxy-3-methylvalerate => H2O + 3MOP | cytosol | 4.2.1.9 | ilvD | -
(R)-2,3-Dihydroxy-3-methylbutanoate:NADP+ oxidoreductase (isomerizing) | NADP + 2,3-Dihydroxy-isovalerate <=> NADPH + H+ + 2-Oxo-3-hydroxyisovalerate | cytosol | 1.1.1.86 | ilvC | -
L-Valine:pyruvate aminotransferase | Pyruvate + L-Valine => L-Alanine + 3-Methyl-2-oxobutanoate | cytosol | 2.6.1.66 | - | -
acetyl-CoA:3-methyl-2-oxobutanoate C-acetyltransferase (thioester-hydrolysing, carboxymethyl-forming) | H2O + Acetyl-CoA + 3-Methyl-2-oxobutanoate => CoA + H+ + 2-Isopropylmalate | cytosol | 2.3.3.13, 4.1.3.12 | RCI_RS10640 and RCI_RS02935 | -